Organism: Mus musculus (translated from human by orthology)
Evidence: text mining, prediction, high-throughput screens or automatic expansion of pathway diagrams; not curated as such by hand

Text-mined or predicted regulation:
E2f4 (Transcription factor E2F4) regulates transcription of [this gene product] [HTRIdb, PAZAR, DoRothEA confidence D; PMID 17531812]
Transcription factors without a cited paper, each regulates transcription of [this gene product]: Ctcf [ENCODE-proximal]; Tfap2c [PAZAR, DoRothEA confidence D]

Target: Fam90a1b
Identifier: B1ASQ1